A KEGG organism pathway
Organism: Providencia sp. TYF-12 (Prokaryotes > Bacteria > Enterobacteria > Providencia)
The steps and any description are KEGG's general ones. This genome's genes are matched to them by orthology.
Only part of this genome's gene assignments is listed here.

Reaction sequence 1
(1) Pimeloyl-[acyl-carrier protein] => 8-Amino-7-oxononanoate. Pimeloyl-[acyl-carrier protein] + L-Alanine <=> 8-Amino-7-oxononanoate + Acyl-carrier protein + CO2 (R10124, EC 2.3.1.47). Catalysed by 8-amino-7-oxononanoate synthase: bioF (ABE954_15975).
(2) New starting compound: Pimeloyl-CoA => 8-Amino-7-oxononanoate. Pimeloyl-CoA + L-Alanine <=> 8-Amino-7-oxononanoate + CoA + CO2 (R03210, EC 2.3.1.47). Catalysed by 8-amino-7-oxononanoate synthase: bioF.
(3) 8-Amino-7-oxononanoate => 7,8-Diaminononanoate. S-Adenosyl-L-methionine + 8-Amino-7-oxononanoate <=> S-Adenosyl-4-methylthio-2-oxobutanoate + 7,8-Diaminononanoate (R03231, EC 2.6.1.62). Catalysed by adenosylmethionine---8-amino-7-oxononanoate aminotransferase: bioA (ABE954_15985).
(4) 7,8-Diaminononanoate => Dethiobiotin. ATP + 7,8-Diaminononanoate + CO2 <=> ADP + Orthophosphate + Dethiobiotin (R03182, EC 6.3.3.3). Catalysed by dethiobiotin synthetase: bioD (ABE954_11025), bioD (ABE954_15965).
(5) Dethiobiotin => Biotin. Dethiobiotin + Sulfur donor + 2 S-Adenosyl-L-methionine + 2 e- + 2 H+ <=> Biotin + 2 L-Methionine + 2 5'-Deoxyadenosine (R01078, EC 2.8.1.6). Catalysed by biotin synthase: bioB (ABE954_15980).

Further reactions
  Malonyl-[acyl-carrier protein] => Malonyl-[acp] methyl ester. S-Adenosyl-L-methionine + Malonyl-[acyl-carrier protein] <=> S-Adenosyl-L-homocysteine + Malonyl-[acp] methyl ester (R09543, EC 2.1.1.197). Catalysed by malonyl-CoA O-methyltransferase: bioC (ABE954_15970).
  Malonyl-[acp] methyl ester => 3-Ketoglutaryl-[acp] methyl ester. Malonyl-[acp] methyl ester + Malonyl-[acyl-carrier protein] <=> 3-Ketoglutaryl-[acp] methyl ester + CO2 + Acyl-carrier protein (R10115, EC 2.3.1.179, 2.3.1.41). Catalysed by 3-oxoacyl-[acyl-carrier-protein] synthase I: fabB (ABE954_08610); 3-oxoacyl-[acyl-carrier-protein] synthase II: fabF (ABE954_09350).
  Glutaryl-[acp] methyl ester => 3-Ketopimeloyl-[acp] methyl ester. Glutaryl-[acp] methyl ester + Malonyl-[acyl-carrier protein] <=> 3-Ketopimeloyl-[acp] methyl ester + CO2 + Acyl-carrier protein (R10119, EC 2.3.1.179, 2.3.1.41). Catalysed by 3-oxoacyl-[acyl-carrier-protein] synthase I: fabB; 3-oxoacyl-[acyl-carrier-protein] synthase II: fabF.
  Pimeloyl-[acyl-carrier protein] methyl ester => Pimeloyl-[acyl-carrier protein]. Pimeloyl-[acyl-carrier protein] methyl ester + H2O <=> Pimeloyl-[acyl-carrier protein] + Methanol (R09725, EC 3.1.1.85). Catalysed by pimeloyl-[acyl-carrier protein] methyl ester esterase: bioH (ABE954_01380).
  8-Amino-7-(carboxyamino)nonanoate => Dethiobiotin. 8-Amino-7-(carboxyamino)nonanoate + ATP <=> Dethiobiotin + ADP + Orthophosphate (R12934, EC 6.3.3.3). Catalysed by dethiobiotin synthetase: bioD.
  Biotin => Biotinyl-5'-AMP. ATP + Biotin <=> Diphosphate + Biotinyl-5'-AMP (R01074, EC 6.3.4.15). Catalysed by BirA family transcriptional regulator, biotin operon repressor / biotin---[acetyl-CoA-carboxylase] ligase: birA (ABE954_21065).
  Biotinyl-5'-AMP => Holo-[carboxylase]. Biotinyl-5'-AMP + Apo-[carboxylase] <=> AMP + Holo-[carboxylase] (R05145, EC 6.3.4.15). Catalysed by BirA family transcriptional regulator, biotin operon repressor / biotin---[acetyl-CoA-carboxylase] ligase: birA.

This pathway is Biotin metabolism - Providencia sp. TYF-12.
KEGG pathway prov00780
Class: Metabolism > Metabolism of cofactors and vitamins

Biotin (vitamin H or vitamin B7) is the essential cofactor of biotin-dependent carboxylases, such as pyruvate carboxylase and acetyl-CoA carboxylase. Mammals cannot synthesize biotin, while in bacteria, fungi, and plants it is synthesized from pimelate thioester through different pathways. In E. coli and many organisms, pimelate thioester is derived from malonyl-ACP. The pathway starts with the methylation to malonyl-ACP methyl ester, followed by the fatty acid chain elongation cycle to form pimeloyl-ACP methyl ester, which is then demethylated to form pimeloyl-ACP. Pimeloyl-ACP is converted to biotin through the final four steps in the biotin bicyclic ring assembly, which are conserved among biotin-producing organisms. In B. subtilis, biotin is derived from pimeloyl-ACP formed by oxidative cleavage of long-chain acyl-ACPs. Some bacteria synthesize biotin from pimeloyl-CoA derived from pimelate. Biotin is covalently attached to biotin-dependent carboxylase by biotin protein ligase, also known as holocarboxylase synthase in mammals, to form an active holocarboxylase. After degradation of the biotinylated carboxylase into biocytin, it is further degraded by biotinidase to release free biotin, which is recycled in holocarboxylase synthesis. Biotin is catabolized by beta-oxidation of the valeric acid side chain or oxidation of sulfur in the heterocyclic ring.

Modules complete in this genome
  Biotin biosynthesis, pimeloyl-ACP/CoA => biotin (M00123)
